Lysine biosynthesis I

Organism: Gossypium raimondii
Source: Plant Reactome R-GRA-1119273; GO: obsolete L-lysine biosynthetic process via diaminopimelate and N-succinyl-2-amino-6-ketopimelate (GO:0033359)

Inferred computationally, by protein orthology, from the curated rice pathway; names of forms and residue numbers follow that pathway's proteins.

Part of: Amino acid biosynthesis

Steps, following the curated links (steps without a link are placed after those that make their inputs):

Step 1: aspartate kinase
Reaction: L-Asp + ATP -> L-aspartyl-4-phosphate + ADP
Takes place in: cytosol
Catalysed by: aspartate kinase, aspartate kinase activity (EC 2.7.2.4)
Where:
  L-Asp = L-aspartate(1-)
  L-aspartyl-4-phosphate = 4-phospho-L-aspartic acid
  aspartate kinase = any of Homologues of aspartokinase (LOC_OS03G63330.1), LOC105792764
  Homologues of aspartokinase (LOC_OS03G63330.1) = any of LOC105798012, LOC105770068
Followed by: step 2
Leads on, in another pathway, to: aspartate-semialdehyde dehydrogenase plastidic (in Lysine biosynthesis VI)

Step 2: aspartate-semialdehyde dehydrogenase
Reaction: L-aspartyl-4-phosphate + NADPH + H+ -> L-aspartate-semialdehyde + NADP+ + Pi
Takes place in: cytosol
Catalysed by: aspartate-semialdehyde dehydrogenase, aspartate-semialdehyde dehydrogenase (NADP+) activity (EC 1.2.1.11)
Where:
  L-aspartate-semialdehyde = L-aspartic 4-semialdehyde
  aspartate-semialdehyde dehydrogenase = any of LOC105783987, Homologues of semialdehyde dehydrogenase (LOC_OS03G55280.1)
  Homologues of semialdehyde dehydrogenase (LOC_OS03G55280.1) = any of LOC105783680, LOC105764404
Followed by: step 3
Leads on, in another pathway, to: homoserine dehydrogenase (in Homoserine biosynthesis)

Step 3: dihydrodipicolinate synthase
Reaction: L-aspartate-semialdehyde + PYR -> L-2,3-dihydrodipicolinate + 2 H2O
Takes place in: cytosol
Catalysed by: Homologues of dihydrodipicolinate synthase (LOC_OS04G48540.1), 4-hydroxy-tetrahydrodipicolinate synthase activity (EC 4.3.3.7)
Where:
  PYR = pyruvate
  L-2,3-dihydrodipicolinate = (S)-2,3-dihydrodipicolinic acid
  Homologues of dihydrodipicolinate synthase (LOC_OS04G48540.1) = any of LOC105763805, LOC105791629
Followed by: step 4
Leads on, in another pathway, to: dihydrodipicolinate reductase plastidic (in Lysine biosynthesis VI)

Step 4: dihydrodipicolinate reductase
Reaction: L-2,3-dihydrodipicolinate + NAD(P)H + H+ -> tetrahydrodipicolinate + NAD(P)+
Takes place in: cytosol
Catalysed by: dihydrodipicolinate reductase, 4-hydroxy-tetrahydrodipicolinate reductase activity (EC 1.17.1.8)
Where:
  NAD(P)H = any of NADH, NADPH
  tetrahydrodipicolinate = (S)-2,3,4,5-tetrahydrodipicolinate(2-)
  NAD(P)+ = any of NAD+, NADP+
  dihydrodipicolinate reductase = any of LOC105798503, LOC105783987, Homologues of dihydrodipicolinate reductase (LOC_OS02G24020.1), LOC105795443, Homologues of glyceraldehyde-3-phosphate dehydrogenase (LOC_OS04G40950.1), Homologues of glyceraldehyde-3-phosphate dehydrogenase (LOC_OS06G45590.1), Homologues of glyceraldehyde-3-phosphate dehydrogenase (LOC_OS08G03290.1)
  Homologues of dihydrodipicolinate reductase (LOC_OS02G24020.1) = any of B456_006G143300, LOC105761505, LOC105801031
  Homologues of glyceraldehyde-3-phosphate dehydrogenase (LOC_OS04G40950.1) = any of LOC105794541, LOC105802096, LOC105769401, LOC105779478, LOC105798416, LOC105802426
  Homologues of glyceraldehyde-3-phosphate dehydrogenase (LOC_OS06G45590.1) = any of LOC105782782, LOC105784583, LOC105761394
  Homologues of glyceraldehyde-3-phosphate dehydrogenase (LOC_OS08G03290.1) = any of LOC105794541, LOC105802096, LOC105769401, LOC105779478, LOC105798416, LOC105802426
Leads on, in another pathway, to: diaminopimelate aminotransferase plastidic (in Lysine biosynthesis VI)

Step 5: diaminopimelate decarboxylase
Reaction: meso-diaminopimelate -> CO2 + L-Lys
Takes place in: cytosol
Catalysed by: Homologues of pyridoxal-dependent decarboxylase protein (LOC_OS02G24354.1), diaminopimelate decarboxylase activity (EC 4.1.1.20)
Where:
  meso-diaminopimelate = meso-2,6-diaminopimelic acid
  L-Lys = L-lysinium(1+)
  Homologues of pyridoxal-dependent decarboxylase protein (LOC_OS02G24354.1) = any of LOC105783403, LOC105762872

Genes (24): B456_006G143300, LOC105761394, LOC105761505, LOC105762872, LOC105763805, LOC105764404, LOC105769401, LOC105770068, LOC105779478, LOC105782782, LOC105783403, LOC105783680, LOC105783987, LOC105784583, LOC105791629, LOC105792764, LOC105794541, LOC105795443, LOC105798012, LOC105798416, LOC105798503, LOC105801031, LOC105802096, LOC105802426